MapMan bin: Protein biosynthesis > organelle machinery > mitochondrial ribosome > large ribosomal subunit proteome > component mtRPL1
Species: Secale cereale
Database: MapMan bin assignment (PLAZA 5.0)
Identifier: 17.7.1.1.1
Parent bin: Protein biosynthesis > organelle machinery > mitochondrial ribosome > large ribosomal subunit proteome

Genes assigned to this bin (1):
- GWHGASIY040137
